Organism: Microbacterium ulmi. Proteins placed by automatic annotation (unreviewed entries).

Sub-pathway: S-adenosyl-L-methionine from L-methionine
Step 1 of 1: methionine adenosyltransferase (EC 2.5.1.6). Genes: metK (HLA99_15875, A0A7Y2M2N3)
  L-methionine + ATP + H2O = S-adenosyl-L-methionine + phosphate + diphosphate [RHEA:21080]

Pathway: S-adenosyl-L-methionine biosynthesis (amino-acid biosynthesis) in Microbacterium ulmi.
